Biosynthesis of secondary metabolites in Henningerozyma blattae (part 5 of 5)
Subsystem of ecModel_batch (Yeast-Species-GEMs, ec_Tetrapisispora_blattae_GEM), a genome-scale metabolic model of Henningerozyma blattae. It holds 780 reactions and 260 genes.

reaction | equation | compartment | EC | gene rule | PMID
PC phospholipase D (1-18:0, 2-16:1), cell envelope (No1) | H2O [cell envelope] + phosphatidylcholine (1-18:0, 2-16:1) [cell envelope] + 0.00029869 prot_I2H880 [cytoplasm] -> choline [cell envelope] + H+ [cell envelope] + phosphatidate (1-18:0, 2-16:1) [cell envelope] | several | - | SPO14 | -
PC phospholipase D (1-18:1, 2-16:1), cell envelope (No1) | H2O [cell envelope] + phosphatidylcholine (1-18:1, 2-16:1) [cell envelope] + 0.00029869 prot_I2H880 [cytoplasm] -> choline [cell envelope] + H+ [cell envelope] + phosphatidate (1-18:1, 2-16:1) [cell envelope] | several | - | SPO14 | -
PC phospholipase D (1-16:0, 2-18:1), cell envelope (No1) | H2O [cell envelope] + phosphatidylcholine (1-16:0, 2-18:1) [cell envelope] + 0.00029869 prot_I2H880 [cytoplasm] -> choline [cell envelope] + H+ [cell envelope] + phosphatidate (1-16:0, 2-18:1) [cell envelope] | several | - | SPO14 | -
PC phospholipase D (1-16:1, 2-18:1), cell envelope (No1) | H2O [cell envelope] + phosphatidylcholine (1-16:1, 2-18:1) [cell envelope] + 0.00029869 prot_I2H880 [cytoplasm] -> choline [cell envelope] + H+ [cell envelope] + phosphatidate (1-16:1, 2-18:1) [cell envelope] | several | - | SPO14 | -
PC phospholipase D (1-18:0, 2-18:1), cell envelope (No1) | H2O [cell envelope] + phosphatidylcholine (1-18:0, 2-18:1) [cell envelope] + 0.00029869 prot_I2H880 [cytoplasm] -> choline [cell envelope] + H+ [cell envelope] + phosphatidate (1-18:0, 2-18:1) [cell envelope] | several | - | SPO14 | -
PC phospholipase D (1-18:1, 2-18:1), cell envelope (No1) | H2O [cell envelope] + phosphatidylcholine (1-18:1, 2-18:1) [cell envelope] + 0.00029869 prot_I2H880 [cytoplasm] -> choline [cell envelope] + H+ [cell envelope] + phosphatidate (1-18:1, 2-18:1) [cell envelope] | several | - | SPO14 | -
raffinose invertase (No1) | raffinose [extracellular] + 8.6806e-06 prot_I2H9U7 [cytoplasm] -> D-fructose [extracellular] + melibiose [extracellular] | several | - | HIS6 | -
adenylate kinase (GTP) (reversible) (No1) | ADP [mitochondrion] + GDP [mitochondrion] + 2.3742e-06 prot_I2H6B7 [cytoplasm] -> AMP [mitochondrion] + GTP [mitochondrion] | several | - | ADK2 | -
UDPglucose 4-epimerase | UDP-D-glucose -> UDP-D-galactose | cytoplasm | 5.1.3.2, 5.1.3.3 | GAL10 | -
UDPglucose 4-epimerase (reversible) | UDP-D-galactose -> UDP-D-glucose | cytoplasm | 5.1.3.2, 5.1.3.3 | GAL10 | -
trans-2-enoyl-CoA reductase (n-C14:0CoA) | H+ + NADPH + trans-tetradec-2-enoyl-CoA -> myristoyl-CoA + NADP(+) | endoplasmic reticulum membrane | 1.3.1.93 | TSC13 | -
trans-2-enoyl-CoA reductase (n-C16:0CoA) | H+ + NADPH + trans-hexadec-2-enoyl-CoA -> palmitoyl-CoA + NADP(+) | endoplasmic reticulum membrane | 1.3.1.93 | TSC13 | -
glycerol-3-phosphate acyltransferase (16:0), ER membrane | palmitoyl-CoA + glycerol 3-phosphate -> CoA + 1-acyl-sn-glycerol 3-phosphate (16:0) | endoplasmic reticulum membrane | 2.3.1.15, 2.3.1.42 | SCT1 or GPT2 | -
1-acyl-sn-glycerol-3-phosphate acyltransferase (1-16:0, 2-16:1), ER membrane | palmitoleoyl-CoA(4-) + 1-acyl-sn-glycerol 3-phosphate (16:0) -> CoA + phosphatidate (1-16:0, 2-16:1) | endoplasmic reticulum membrane | 2.3.1.23, 2.3.1.51 | ALE1 | -
1-acyl-sn-glycerol-3-phosphate acyltransferase (1-16:0, 2-18:1), ER membrane (arm) | oleoyl-CoA + 1-acyl-sn-glycerol 3-phosphate (16:0) -> pmet_r_2333 | endoplasmic reticulum membrane | - | SLC1 or ALE1 | -
1-acyl-sn-glycerol-3-phosphate acyltransferase (1-16:0, 2-18:1), ER membrane (No1) | pmet_r_2333 [endoplasmic reticulum membrane] + 0.0037037 prot_I2GWV3 [cytoplasm] -> CoA [endoplasmic reticulum membrane] + phosphatidate (1-16:0, 2-18:1) [endoplasmic reticulum membrane] | several | - | SLC1 | -
1-acyl-sn-glycerol-3-phosphate acyltransferase (1-16:0, 2-18:1), ER membrane (No2) | pmet_r_2333 [endoplasmic reticulum membrane] + 0.0037037 prot_I2GX99 [cytoplasm] -> CoA [endoplasmic reticulum membrane] + phosphatidate (1-16:0, 2-18:1) [endoplasmic reticulum membrane] | several | - | ALE1 | -
dihydroxyacetone phosphate acyltransferase (16:0), ER membrane | palmitoyl-CoA + dihydroxyacetone phosphate -> CoA + acylglycerone phosphate (16:0) | endoplasmic reticulum membrane | 2.3.1.15, 2.3.1.42 | SCT1 or GPT2 | -
elongase II (3-oxooctadecanoyl-CoA) (No1) | malonyl-CoA [endoplasmic reticulum membrane] + H+ [endoplasmic reticulum membrane] + palmitoyl-CoA [endoplasmic reticulum membrane] + 3.8052e-05 prot_I2H9R8 [cytoplasm] -> CO2 [endoplasmic reticulum membrane] + CoA [endoplasmic reticulum membrane] + 3-oxooctadecanoyl-CoA [endoplasmic reticulum membrane] | several | - | ELO2 | -
trans-2-enoyl-CoA reductase (n-C18:0CoA) | H+ + NADPH + trans-octadec-2-enoyl-CoA -> stearoyl-CoA + NADP(+) | endoplasmic reticulum membrane | 1.3.1.93 | TSC13 | -
glycerol-3-phosphate acyltransferase (18:0), ER membrane | stearoyl-CoA + glycerol 3-phosphate -> CoA + 1-acyl-sn-glycerol 3-phosphate (18:0) | endoplasmic reticulum membrane | 2.3.1.15, 2.3.1.42 | GPT2 | -
1-acyl-sn-glycerol-3-phosphate acyltransferase (1-18:0, 2-16:1), ER membrane | palmitoleoyl-CoA(4-) + 1-acyl-sn-glycerol 3-phosphate (18:0) -> CoA + phosphatidate (1-18:0, 2-16:1) | endoplasmic reticulum membrane | 2.3.1.23, 2.3.1.51 | ALE1 | -
1-acyl-sn-glycerol-3-phosphate acyltransferase (1-18:0, 2-18:1), ER membrane (arm) | oleoyl-CoA + 1-acyl-sn-glycerol 3-phosphate (18:0) -> pmet_r_2337 | endoplasmic reticulum membrane | - | SLC1 or ALE1 | -
1-acyl-sn-glycerol-3-phosphate acyltransferase (1-18:0, 2-18:1), ER membrane (No1) | 0.0037037 prot_I2GWV3 [cytoplasm] + pmet_r_2337 [endoplasmic reticulum membrane] -> CoA [endoplasmic reticulum membrane] + phosphatidate (1-18:0, 2-18:1) [endoplasmic reticulum membrane] | several | - | SLC1 | -
1-acyl-sn-glycerol-3-phosphate acyltransferase (1-18:0, 2-18:1), ER membrane (No2) | 0.0037037 prot_I2GX99 [cytoplasm] + pmet_r_2337 [endoplasmic reticulum membrane] -> CoA [endoplasmic reticulum membrane] + phosphatidate (1-18:0, 2-18:1) [endoplasmic reticulum membrane] | several | - | ALE1 | -
dihydroxyacetone phosphate acyltransferase (18:0), ER membrane | stearoyl-CoA + dihydroxyacetone phosphate -> CoA + acylglycerone phosphate (18:0) | endoplasmic reticulum membrane | 2.3.1.15, 2.3.1.42 | GPT2 | -
elongase II or III (3-oxoicosanoyl-CoA) (arm) | malonyl-CoA + H+ + stearoyl-CoA -> pmet_r_2157 | endoplasmic reticulum membrane | - | ELO2 or ELO3 | -
elongase II or III (3-oxoicosanoyl-CoA) (No1) | 3.8052e-05 prot_I2H9R8 [cytoplasm] + pmet_r_2157 [endoplasmic reticulum membrane] -> CO2 [endoplasmic reticulum membrane] + CoA [endoplasmic reticulum membrane] + 3-oxoicosanoyl-CoA [endoplasmic reticulum membrane] | several | - | ELO2 | -
elongase II or III (3-oxoicosanoyl-CoA) (No2) | pmet_r_2157 [endoplasmic reticulum membrane] + 3.8052e-05 prot_I2H980 [cytoplasm] -> CO2 [endoplasmic reticulum membrane] + CoA [endoplasmic reticulum membrane] + 3-oxoicosanoyl-CoA [endoplasmic reticulum membrane] | several | - | ELO3 | -
trans-2-enoyl-CoA reductase (n-C20:0CoA) | H+ + NADPH + trans-icos-2-enoyl-CoA -> icosanoyl-CoA + NADP(+) | endoplasmic reticulum membrane | 1.3.1.93 | TSC13 | -
elongase II or III (3-oxodocosanoyl-CoA) (arm) | malonyl-CoA + H+ + icosanoyl-CoA -> pmet_r_2158 | endoplasmic reticulum membrane | - | ELO2 or ELO3 | -
elongase II or III (3-oxodocosanoyl-CoA) (No1) | 3.8052e-05 prot_I2H9R8 [cytoplasm] + pmet_r_2158 [endoplasmic reticulum membrane] -> CO2 [endoplasmic reticulum membrane] + CoA [endoplasmic reticulum membrane] + 3-oxodocosanoyl-CoA [endoplasmic reticulum membrane] | several | - | ELO2 | -
elongase II or III (3-oxodocosanoyl-CoA) (No2) | 3.8052e-05 prot_I2H980 [cytoplasm] + pmet_r_2158 [endoplasmic reticulum membrane] -> CO2 [endoplasmic reticulum membrane] + CoA [endoplasmic reticulum membrane] + 3-oxodocosanoyl-CoA [endoplasmic reticulum membrane] | several | - | ELO3 | -
trans-2-enoyl-CoA reductase (n-C22:0CoA) | H+ + NADPH + trans-docos-2-enoyl-CoA -> docosanoyl-CoA + NADP(+) | endoplasmic reticulum membrane | 1.3.1.93 | TSC13 | -
elongase II or III (3-oxotetracosanoyl-CoA) (arm) | malonyl-CoA + H+ + docosanoyl-CoA -> pmet_r_2159 | endoplasmic reticulum membrane | - | ELO2 or ELO3 | -
elongase II or III (3-oxotetracosanoyl-CoA) (No1) | 3.8052e-05 prot_I2H9R8 [cytoplasm] + pmet_r_2159 [endoplasmic reticulum membrane] -> CO2 [endoplasmic reticulum membrane] + CoA [endoplasmic reticulum membrane] + 3-oxotetracosanoyl-CoA [endoplasmic reticulum membrane] | several | - | ELO2 | -
elongase II or III (3-oxotetracosanoyl-CoA) (No2) | 3.8052e-05 prot_I2H980 [cytoplasm] + pmet_r_2159 [endoplasmic reticulum membrane] -> CO2 [endoplasmic reticulum membrane] + CoA [endoplasmic reticulum membrane] + 3-oxotetracosanoyl-CoA [endoplasmic reticulum membrane] | several | - | ELO3 | -
trans-2-enoyl-CoA reductase (n-C24:0CoA) | H+ + NADPH + trans-tetracos-2-enoyl-CoA -> tetracosanoyl-CoA + NADP(+) | endoplasmic reticulum membrane | 1.3.1.93 | TSC13 | -
elongase III (3-oxohexacosanoyl-CoA) (No1) | malonyl-CoA [endoplasmic reticulum membrane] + H+ [endoplasmic reticulum membrane] + tetracosanoyl-CoA [endoplasmic reticulum membrane] + 3.8052e-05 prot_I2H980 [cytoplasm] -> CO2 [endoplasmic reticulum membrane] + CoA [endoplasmic reticulum membrane] + 3-oxohexacosanoyl-CoA [endoplasmic reticulum membrane] | several | - | ELO3 | -
trans-2-enoyl-CoA reductase (n-C26:0CoA) | H+ + NADPH + trans-hexacos-2-enoyl-CoA -> NADP(+) + hexacosanoyl-CoA | endoplasmic reticulum membrane | 1.3.1.93 | TSC13 | -
cis-prenyltransferase step 01 (arm) | farnesyl diphosphate + isopentenyl diphosphate -> pmet_r_0281 | lipid particle | - | RER2 or SRT1 | -
cis-prenyltransferase step 01 (No1) | pmet_r_0281 [lipid particle] + 8.4175e-05 prot_I2H5E7 [cytoplasm] -> diphosphate [lipid particle] + geranylgeranyl diphosphate [lipid particle] | several | - | RER2 | -
cis-prenyltransferase step 02 (arm) | geranylgeranyl diphosphate + isopentenyl diphosphate -> pmet_r_0282 | lipid particle | - | RER2 or SRT1 | -
cis-prenyltransferase step 02 (No1) | 0.00081699 prot_I2H5E7 [cytoplasm] + pmet_r_0282 [lipid particle] -> diphosphate [lipid particle] + pentaprenyl diphosphate [lipid particle] | several | - | RER2 | -
cis-prenyltransferase step 03 (arm) | isopentenyl diphosphate + pentaprenyl diphosphate -> pmet_r_0283 | lipid particle | - | RER2 or SRT1 | -
cis-prenyltransferase step 03 (No1) | 0.0075075 prot_I2H5E7 [cytoplasm] + pmet_r_0283 [lipid particle] -> diphosphate [lipid particle] + hexaprenyl diphosphate [lipid particle] | several | - | RER2 | -
cis-prenyltransferase step 04 (arm) | hexaprenyl diphosphate + isopentenyl diphosphate -> pmet_r_0284 | lipid particle | - | RER2 or SRT1 | -
cis-prenyltransferase step 04 (No1) | 0.0075075 prot_I2H5E7 [cytoplasm] + pmet_r_0284 [lipid particle] -> diphosphate [lipid particle] + heptaprenyl diphosphate [lipid particle] | several | - | RER2 | -
cis-prenyltransferase step 05 (arm) | heptaprenyl diphosphate + isopentenyl diphosphate -> pmet_r_0285 | lipid particle | - | RER2 or SRT1 | -
cis-prenyltransferase step 05 (No1) | 0.0075075 prot_I2H5E7 [cytoplasm] + pmet_r_0285 [lipid particle] -> diphosphate [lipid particle] + octaprenyl diphosphate [lipid particle] | several | - | RER2 | -
cis-prenyltransferase step 06 (arm) | isopentenyl diphosphate + octaprenyl diphosphate -> pmet_r_0286 | lipid particle | - | RER2 or SRT1 | -
cis-prenyltransferase step 06 (No1) | 0.0075075 prot_I2H5E7 [cytoplasm] + pmet_r_0286 [lipid particle] -> diphosphate [lipid particle] + nonaprenyl diphosphate [lipid particle] | several | - | RER2 | -
cis-prenyltransferase step 07 (arm) | isopentenyl diphosphate + nonaprenyl diphosphate -> pmet_r_0287 | lipid particle | - | RER2 or SRT1 | -
cis-prenyltransferase step 07 (No1) | 0.0075075 prot_I2H5E7 [cytoplasm] + pmet_r_0287 [lipid particle] -> decaprenyl diphosphate [lipid particle] + diphosphate [lipid particle] | several | - | RER2 | -
cis-prenyltransferase step 08 (arm) | decaprenyl diphosphate + isopentenyl diphosphate -> pmet_r_0288 | lipid particle | - | RER2 or SRT1 | -
cis-prenyltransferase step 08 (No1) | 0.0075075 prot_I2H5E7 [cytoplasm] + pmet_r_0288 [lipid particle] -> diphosphate [lipid particle] + undecaprenyl diphosphate [lipid particle] | several | - | RER2 | -
cis-prenyltransferase step 09 (arm) | isopentenyl diphosphate + undecaprenyl diphosphate -> pmet_r_0289 | lipid particle | - | RER2 or SRT1 | -
cis-prenyltransferase step 09 (No1) | 0.0075075 prot_I2H5E7 [cytoplasm] + pmet_r_0289 [lipid particle] -> diphosphate [lipid particle] + dodecaprenyl diphosphate [lipid particle] | several | - | RER2 | -
cis-prenyltransferase step 10 (arm) | dodecaprenyl diphosphate + isopentenyl diphosphate -> pmet_r_0290 | lipid particle | - | RER2 or SRT1 | -
cis-prenyltransferase step 10 (No1) | 0.0075075 prot_I2H5E7 [cytoplasm] + pmet_r_0290 [lipid particle] -> diphosphate [lipid particle] + tridecaprenyl diphosphate [lipid particle] | several | - | RER2 | -
cis-prenyltransferase step 11 (arm) | isopentenyl diphosphate + tridecaprenyl diphosphate -> pmet_r_0291 | lipid particle | - | RER2 or SRT1 | -
cis-prenyltransferase step 11 (No1) | 0.0075075 prot_I2H5E7 [cytoplasm] + pmet_r_0291 [lipid particle] -> diphosphate [lipid particle] + tetradecaprenyl diphosphate [lipid particle] | several | - | RER2 | -
cis-prenyltransferase step 12 (arm) | isopentenyl diphosphate + tetradecaprenyl diphosphate -> pmet_r_0292 | lipid particle | - | RER2 or SRT1 | -
cis-prenyltransferase step 12 (No1) | 0.0075075 prot_I2H5E7 [cytoplasm] + pmet_r_0292 [lipid particle] -> diphosphate [lipid particle] + pentadecaprenyl diphosphate [lipid particle] | several | - | RER2 | -
cis-prenyltransferase step 13 (arm) | isopentenyl diphosphate + pentadecaprenyl diphosphate -> pmet_r_0293 | lipid particle | - | RER2 or SRT1 | -
cis-prenyltransferase step 13 (No1) | 0.0075075 prot_I2H5E7 [cytoplasm] + pmet_r_0293 [lipid particle] -> diphosphate [lipid particle] + hexadecaprenyl diphosphate [lipid particle] | several | - | RER2 | -
cis-prenyltransferase step 14 (arm) | hexadecaprenyl diphosphate + isopentenyl diphosphate -> pmet_r_0294 | lipid particle | - | RER2 or SRT1 | -
cis-prenyltransferase step 14 (No1) | 0.0075075 prot_I2H5E7 [cytoplasm] + pmet_r_0294 [lipid particle] -> diphosphate [lipid particle] + heptadecaprenyl diphosphate [lipid particle] | several | - | RER2 | -
cis-prenyltransferase step 15 (arm) | heptadecaprenyl diphosphate + isopentenyl diphosphate -> pmet_r_0295 | lipid particle | - | RER2 or SRT1 | -
cis-prenyltransferase step 15 (No1) | 0.0075075 prot_I2H5E7 [cytoplasm] + pmet_r_0295 [lipid particle] -> diphosphate [lipid particle] + octadecaprenyl diphosphate [lipid particle] | several | - | RER2 | -
cis-prenyltransferase step 16 (arm) | isopentenyl diphosphate + octadecaprenyl diphosphate -> pmet_r_0296 | lipid particle | - | RER2 or SRT1 | -
cis-prenyltransferase step 16 (No1) | 0.0075075 prot_I2H5E7 [cytoplasm] + pmet_r_0296 [lipid particle] -> diphosphate [lipid particle] + nonadecaprenyl diphosphate [lipid particle] | several | - | RER2 | -
cis-prenyltransferase step 17 (arm) | isopentenyl diphosphate + nonadecaprenyl diphosphate -> pmet_r_0297 | lipid particle | - | RER2 or SRT1 | -
cis-prenyltransferase step 17 (No1) | 0.0075075 prot_I2H5E7 [cytoplasm] + pmet_r_0297 [lipid particle] -> diphosphate [lipid particle] + icosaprenyl diphosphate [lipid particle] | several | - | RER2 | -
cis-prenyltransferase step 18 (arm) | icosaprenyl diphosphate + isopentenyl diphosphate -> pmet_r_0298 | lipid particle | - | RER2 or SRT1 | -
cis-prenyltransferase step 18 (No1) | 0.0075075 prot_I2H5E7 [cytoplasm] + pmet_r_0298 [lipid particle] -> diphosphate [lipid particle] + henicosaprenyl diphosphate [lipid particle] | several | - | RER2 | -
cis-prenyltransferase step 19 (arm) | henicosaprenyl diphosphate + isopentenyl diphosphate -> pmet_r_0299 | lipid particle | - | RER2 or SRT1 | -
cis-prenyltransferase step 19 (No1) | 0.0075075 prot_I2H5E7 [cytoplasm] + pmet_r_0299 [lipid particle] -> diphosphate [lipid particle] + docosaprenyl diphosphate [lipid particle] | several | - | RER2 | -
cis-prenyltransferase step 19 (No2) | 0.0075075 prot_I2H009 [cytoplasm] + pmet_r_0299 [lipid particle] -> diphosphate [lipid particle] + docosaprenyl diphosphate [lipid particle] | several | - | SRT1 | -
cis-prenyltransferase step 18 (No2) | 0.0075075 prot_I2H009 [cytoplasm] + pmet_r_0298 [lipid particle] -> diphosphate [lipid particle] + henicosaprenyl diphosphate [lipid particle] | several | - | SRT1 | -
cis-prenyltransferase step 17 (No2) | 0.0075075 prot_I2H009 [cytoplasm] + pmet_r_0297 [lipid particle] -> diphosphate [lipid particle] + icosaprenyl diphosphate [lipid particle] | several | - | SRT1 | -
cis-prenyltransferase step 16 (No2) | 0.0075075 prot_I2H009 [cytoplasm] + pmet_r_0296 [lipid particle] -> diphosphate [lipid particle] + nonadecaprenyl diphosphate [lipid particle] | several | - | SRT1 | -
cis-prenyltransferase step 15 (reversible) (arm) | diphosphate + octadecaprenyl diphosphate -> pmet_r_0295_REV | lipid particle | - | RER2 or SRT1 | -
cis-prenyltransferase step 15 (reversible) (No1) | 8.4175e-05 prot_I2H5E7 [cytoplasm] + pmet_r_0295_REV [lipid particle] -> heptadecaprenyl diphosphate [lipid particle] + isopentenyl diphosphate [lipid particle] | several | - | RER2 | -
cis-prenyltransferase step 14 (reversible) (arm) | diphosphate + heptadecaprenyl diphosphate -> pmet_r_0294_REV | lipid particle | - | RER2 or SRT1 | -
cis-prenyltransferase step 14 (reversible) (No1) | 8.4175e-05 prot_I2H5E7 [cytoplasm] + pmet_r_0294_REV [lipid particle] -> hexadecaprenyl diphosphate [lipid particle] + isopentenyl diphosphate [lipid particle] | several | - | RER2 | -
cis-prenyltransferase step 14 (reversible) (No2) | 8.4175e-05 prot_I2H009 [cytoplasm] + pmet_r_0294_REV [lipid particle] -> hexadecaprenyl diphosphate [lipid particle] + isopentenyl diphosphate [lipid particle] | several | - | SRT1 | -
cis-prenyltransferase step 15 (reversible) (No2) | 8.4175e-05 prot_I2H009 [cytoplasm] + pmet_r_0295_REV [lipid particle] -> heptadecaprenyl diphosphate [lipid particle] + isopentenyl diphosphate [lipid particle] | several | - | SRT1 | -
cis-prenyltransferase step 15 (No2) | 0.0075075 prot_I2H009 [cytoplasm] + pmet_r_0295 [lipid particle] -> diphosphate [lipid particle] + octadecaprenyl diphosphate [lipid particle] | several | - | SRT1 | -
cis-prenyltransferase step 14 (No2) | 0.0075075 prot_I2H009 [cytoplasm] + pmet_r_0294 [lipid particle] -> diphosphate [lipid particle] + heptadecaprenyl diphosphate [lipid particle] | several | - | SRT1 | -
cis-prenyltransferase step 13 (No2) | 0.0075075 prot_I2H009 [cytoplasm] + pmet_r_0293 [lipid particle] -> diphosphate [lipid particle] + hexadecaprenyl diphosphate [lipid particle] | several | - | SRT1 | -
cis-prenyltransferase step 12 (No2) | 0.0075075 prot_I2H009 [cytoplasm] + pmet_r_0292 [lipid particle] -> diphosphate [lipid particle] + pentadecaprenyl diphosphate [lipid particle] | several | - | SRT1 | -
cis-prenyltransferase step 11 (No2) | 0.0075075 prot_I2H009 [cytoplasm] + pmet_r_0291 [lipid particle] -> diphosphate [lipid particle] + tetradecaprenyl diphosphate [lipid particle] | several | - | SRT1 | -
cis-prenyltransferase step 10 (No2) | 0.0075075 prot_I2H009 [cytoplasm] + pmet_r_0290 [lipid particle] -> diphosphate [lipid particle] + tridecaprenyl diphosphate [lipid particle] | several | - | SRT1 | -
cis-prenyltransferase step 09 (No2) | 0.0075075 prot_I2H009 [cytoplasm] + pmet_r_0289 [lipid particle] -> diphosphate [lipid particle] + dodecaprenyl diphosphate [lipid particle] | several | - | SRT1 | -
cis-prenyltransferase step 08 (No2) | 0.0075075 prot_I2H009 [cytoplasm] + pmet_r_0288 [lipid particle] -> diphosphate [lipid particle] + undecaprenyl diphosphate [lipid particle] | several | - | SRT1 | -
cis-prenyltransferase step 07 (No2) | 0.0075075 prot_I2H009 [cytoplasm] + pmet_r_0287 [lipid particle] -> decaprenyl diphosphate [lipid particle] + diphosphate [lipid particle] | several | - | SRT1 | -
cis-prenyltransferase step 06 (No2) | 0.0075075 prot_I2H009 [cytoplasm] + pmet_r_0286 [lipid particle] -> diphosphate [lipid particle] + nonaprenyl diphosphate [lipid particle] | several | - | SRT1 | -
cis-prenyltransferase step 05 (No2) | 0.0075075 prot_I2H009 [cytoplasm] + pmet_r_0285 [lipid particle] -> diphosphate [lipid particle] + octaprenyl diphosphate [lipid particle] | several | - | SRT1 | -
cis-prenyltransferase step 04 (No2) | 0.0075075 prot_I2H009 [cytoplasm] + pmet_r_0284 [lipid particle] -> diphosphate [lipid particle] + heptaprenyl diphosphate [lipid particle] | several | - | SRT1 | -
cis-prenyltransferase step 03 (No2) | 0.0075075 prot_I2H009 [cytoplasm] + pmet_r_0283 [lipid particle] -> diphosphate [lipid particle] + hexaprenyl diphosphate [lipid particle] | several | - | SRT1 | -
cis-prenyltransferase step 02 (No2) | 0.00081699 prot_I2H009 [cytoplasm] + pmet_r_0282 [lipid particle] -> diphosphate [lipid particle] + pentaprenyl diphosphate [lipid particle] | several | - | SRT1 | -
cis-prenyltransferase step 01 (No2) | pmet_r_0281 [lipid particle] + 8.4175e-05 prot_I2H009 [cytoplasm] -> diphosphate [lipid particle] + geranylgeranyl diphosphate [lipid particle] | several | - | SRT1 | -
glycerol-3-phosphate dehydrogenase (fad) (No1) | FAD [mitochondrion] + glycerol 3-phosphate [mitochondrion] + 7.6628e-05 prot_I2H4C9 [cytoplasm] -> dihydroxyacetone phosphate [mitochondrion] + FADH2 [mitochondrion] | several | - | GUT2 | -
glycerol-3-phosphate dehydrogenase (NAD) (No1) | dihydroxyacetone phosphate [mitochondrion] + H+ [mitochondrion] + NADH [mitochondrion] + 7.1225e-07 prot_I2H5H2 [cytoplasm] -> glycerol 3-phosphate [mitochondrion] + NAD [mitochondrion] | several | - | GPD2 | -
itaconate-CoA ligase (ADP-forming) (No1) | ATP [mitochondrion] + CoA [mitochondrion] + itaconate [mitochondrion] + 4.7241e-06 prot_I2GY62 [cytoplasm] + 4.7241e-06 prot_I2H247 [cytoplasm] -> ADP [mitochondrion] + itaconyl-CoA [mitochondrion] + phosphate [mitochondrion] | several | - | LSC2 and LSC1 | -
itaconate-CoA ligase (ADP-forming) (reversible) (No1) | ADP [mitochondrion] + itaconyl-CoA [mitochondrion] + phosphate [mitochondrion] + 1.2626e-05 prot_I2GY62 [cytoplasm] + 1.2626e-05 prot_I2H247 [cytoplasm] -> ATP [mitochondrion] + CoA [mitochondrion] + itaconate [mitochondrion] | several | - | LSC2 and LSC1 | -
nucleoside diphosphate kinase (No1) | ATP + dIDP + 1.3323e-07 prot_I2GUT2 -> ADP + dITP | cytoplasm | - | YNK1 | -
nucleoside diphosphate kinase (reversible) (No1) | ADP + dITP + 2.0886e-05 prot_I2GUT2 -> ATP + dIDP | cytoplasm | - | YNK1 | -
nucleoside diphosphate kinase (No1) | ATP + dUDP + 1.3323e-07 prot_I2GUT2 -> ADP + dUTP | cytoplasm | - | YNK1 | -
nucleoside diphosphate kinase (reversible) (No1) | ADP + dUTP + 2.0886e-05 prot_I2GUT2 -> ATP + dUDP | cytoplasm | - | YNK1 | -
guanosine phosphorylase (No1) | guanosine [mitochondrion] + phosphate [mitochondrion] + 4.7081e-06 prot_I2H5X6 [cytoplasm] -> alpha-D-ribose 1-phosphate(2-) [mitochondrion] + guanine [mitochondrion] | several | - | PNP1 | -
guanosine phosphorylase (reversible) (No1) | alpha-D-ribose 1-phosphate(2-) [mitochondrion] + guanine [mitochondrion] + 1.7581e-06 prot_I2H5X6 [cytoplasm] -> guanosine [mitochondrion] + phosphate [mitochondrion] | several | - | PNP1 | -
B-hydroxyacyl-CoA dehydratase (trans-tetradec-2-enoyl-CoA) (No1) | (S)-3-hydroxytetradecanoyl-CoA [endoplasmic reticulum membrane] + 1.382e-10 prot_I2H147 [cytoplasm] -> H2O [endoplasmic reticulum membrane] + trans-tetradec-2-enoyl-CoA [endoplasmic reticulum membrane] | several | - | PHS1 | -
B-hydroxyacyl-CoA dehydratase (trans-tetradec-2-enoyl-CoA) (reversible) (No1) | H2O [endoplasmic reticulum membrane] + trans-tetradec-2-enoyl-CoA [endoplasmic reticulum membrane] + 1.382e-10 prot_I2H147 [cytoplasm] -> (S)-3-hydroxytetradecanoyl-CoA [endoplasmic reticulum membrane] | several | - | PHS1 | -
B-hydroxyacyl-CoA dehydratase (trans-hexadec-2-enoyl-CoA) (No1) | (S)-3-hydroxypalmitoyl-CoA [endoplasmic reticulum membrane] + 1.382e-10 prot_I2H147 [cytoplasm] -> H2O [endoplasmic reticulum membrane] + trans-hexadec-2-enoyl-CoA [endoplasmic reticulum membrane] | several | - | PHS1 | -
B-hydroxyacyl-CoA dehydratase (trans-hexadec-2-enoyl-CoA) (reversible) (No1) | H2O [endoplasmic reticulum membrane] + trans-hexadec-2-enoyl-CoA [endoplasmic reticulum membrane] + 1.382e-10 prot_I2H147 [cytoplasm] -> (S)-3-hydroxypalmitoyl-CoA [endoplasmic reticulum membrane] | several | - | PHS1 | -
B-hydroxyacyl-CoA dehydratase (trans-octadec-2-enoyl-CoA) (No1) | 3-hydroxyoctadecanoyl-CoA [endoplasmic reticulum membrane] + 1.382e-10 prot_I2H147 [cytoplasm] -> H2O [endoplasmic reticulum membrane] + trans-octadec-2-enoyl-CoA [endoplasmic reticulum membrane] | several | - | PHS1 | -
B-hydroxyacyl-CoA dehydratase (trans-octadec-2-enoyl-CoA) (reversible) (No1) | H2O [endoplasmic reticulum membrane] + trans-octadec-2-enoyl-CoA [endoplasmic reticulum membrane] + 1.382e-10 prot_I2H147 [cytoplasm] -> 3-hydroxyoctadecanoyl-CoA [endoplasmic reticulum membrane] | several | - | PHS1 | -
B-hydroxyacyl-CoA dehydratase (trans-icos-2-enoyl-CoA) (No1) | 3-hydroxyicosanoyl-CoA [endoplasmic reticulum membrane] + 1.382e-10 prot_I2H147 [cytoplasm] -> H2O [endoplasmic reticulum membrane] + trans-icos-2-enoyl-CoA [endoplasmic reticulum membrane] | several | - | PHS1 | -
B-hydroxyacyl-CoA dehydratase (trans-icos-2-enoyl-CoA) (reversible) (No1) | H2O [endoplasmic reticulum membrane] + trans-icos-2-enoyl-CoA [endoplasmic reticulum membrane] + 1.382e-10 prot_I2H147 [cytoplasm] -> 3-hydroxyicosanoyl-CoA [endoplasmic reticulum membrane] | several | - | PHS1 | -
B-hydroxyacyl-CoA dehydratase (trans-docos-2-enoyl-CoA) (No1) | 3-hydroxydocosanoyl-CoA [endoplasmic reticulum membrane] + 1.382e-10 prot_I2H147 [cytoplasm] -> H2O [endoplasmic reticulum membrane] + trans-docos-2-enoyl-CoA [endoplasmic reticulum membrane] | several | - | PHS1 | -
B-hydroxyacyl-CoA dehydratase (trans-docos-2-enoyl-CoA) (reversible) (No1) | H2O [endoplasmic reticulum membrane] + trans-docos-2-enoyl-CoA [endoplasmic reticulum membrane] + 1.382e-10 prot_I2H147 [cytoplasm] -> 3-hydroxydocosanoyl-CoA [endoplasmic reticulum membrane] | several | - | PHS1 | -
B-hydroxyacyl-CoA dehydratase (trans-tetracos-2-enoyl-CoA) (No1) | 3-hydroxytetracosanoyl-CoA [endoplasmic reticulum membrane] + 1.382e-10 prot_I2H147 [cytoplasm] -> H2O [endoplasmic reticulum membrane] + trans-tetracos-2-enoyl-CoA [endoplasmic reticulum membrane] | several | - | PHS1 | -
B-hydroxyacyl-CoA dehydratase (trans-tetracos-2-enoyl-CoA) (reversible) (No1) | H2O [endoplasmic reticulum membrane] + trans-tetracos-2-enoyl-CoA [endoplasmic reticulum membrane] + 1.382e-10 prot_I2H147 [cytoplasm] -> 3-hydroxytetracosanoyl-CoA [endoplasmic reticulum membrane] | several | - | PHS1 | -
B-hydroxyacyl-CoA dehydratase (trans-hexacos-2-enoyl-CoA) (No1) | (S)-3-hydroxyhexacosanoyl-CoA [endoplasmic reticulum membrane] + 1.382e-10 prot_I2H147 [cytoplasm] -> H2O [endoplasmic reticulum membrane] + trans-hexacos-2-enoyl-CoA [endoplasmic reticulum membrane] | several | - | PHS1 | -
B-hydroxyacyl-CoA dehydratase (trans-hexacos-2-enoyl-CoA) (reversible) (No1) | H2O [endoplasmic reticulum membrane] + trans-hexacos-2-enoyl-CoA [endoplasmic reticulum membrane] + 1.382e-10 prot_I2H147 [cytoplasm] -> (S)-3-hydroxyhexacosanoyl-CoA [endoplasmic reticulum membrane] | several | - | PHS1 | -
CDP-diacylglycerol synthase (1-16:0, 2-16:1), mitochondrial membrane (No1) | phosphatidate (1-16:0, 2-16:1) [mitochondrial membrane] + CTP [mitochondrial membrane] + H+ [mitochondrial membrane] + 3.1141e-05 prot_I2H774 [cytoplasm] -> diphosphate [mitochondrial membrane] + CDP-diacylglycerol (1-16:0, 2-16:1) [mitochondrial membrane] | several | - | CDS1 | -
CDP-diacylglycerol synthase (1-16:0, 2-16:1), mitochondrial membrane (reversible) (No1) | diphosphate [mitochondrial membrane] + CDP-diacylglycerol (1-16:0, 2-16:1) [mitochondrial membrane] + 3.1141e-05 prot_I2H774 [cytoplasm] -> phosphatidate (1-16:0, 2-16:1) [mitochondrial membrane] + CTP [mitochondrial membrane] + H+ [mitochondrial membrane] | several | - | CDS1 | -
CDP-diacylglycerol synthase (1-16:1, 2-16:1), mitochondrial membrane (No1) | CTP [mitochondrial membrane] + H+ [mitochondrial membrane] + phosphatidate (1-16:1, 2-16:1) [mitochondrial membrane] + 3.1141e-05 prot_I2H774 [cytoplasm] -> diphosphate [mitochondrial membrane] + CDP-diacylglycerol (1-16:1, 2-16:1) [mitochondrial membrane] | several | - | CDS1 | -
CDP-diacylglycerol synthase (1-16:1, 2-16:1), mitochondrial membrane (reversible) (No1) | diphosphate [mitochondrial membrane] + CDP-diacylglycerol (1-16:1, 2-16:1) [mitochondrial membrane] + 3.1141e-05 prot_I2H774 [cytoplasm] -> CTP [mitochondrial membrane] + H+ [mitochondrial membrane] + phosphatidate (1-16:1, 2-16:1) [mitochondrial membrane] | several | - | CDS1 | -
CDP-diacylglycerol synthase (1-18:0, 2-16:1), mitochondrial membrane (No1) | CTP [mitochondrial membrane] + H+ [mitochondrial membrane] + phosphatidate (1-18:0, 2-16:1) [mitochondrial membrane] + 3.1141e-05 prot_I2H774 [cytoplasm] -> diphosphate [mitochondrial membrane] + CDP-diacylglycerol (1-18:0, 2-16:1) [mitochondrial membrane] | several | - | CDS1 | -
CDP-diacylglycerol synthase (1-18:0, 2-16:1), mitochondrial membrane (reversible) (No1) | diphosphate [mitochondrial membrane] + CDP-diacylglycerol (1-18:0, 2-16:1) [mitochondrial membrane] + 3.1141e-05 prot_I2H774 [cytoplasm] -> CTP [mitochondrial membrane] + H+ [mitochondrial membrane] + phosphatidate (1-18:0, 2-16:1) [mitochondrial membrane] | several | - | CDS1 | -
CDP-diacylglycerol synthase (1-18:1, 2-16:1), mitochondrial membrane (No1) | CTP [mitochondrial membrane] + H+ [mitochondrial membrane] + phosphatidate (1-18:1, 2-16:1) [mitochondrial membrane] + 3.1141e-05 prot_I2H774 [cytoplasm] -> diphosphate [mitochondrial membrane] + CDP-diacylglycerol (1-18:1, 2-16:1) [mitochondrial membrane] | several | - | CDS1 | -
CDP-diacylglycerol synthase (1-18:1, 2-16:1), mitochondrial membrane (reversible) (No1) | diphosphate [mitochondrial membrane] + CDP-diacylglycerol (1-18:1, 2-16:1) [mitochondrial membrane] + 3.1141e-05 prot_I2H774 [cytoplasm] -> CTP [mitochondrial membrane] + H+ [mitochondrial membrane] + phosphatidate (1-18:1, 2-16:1) [mitochondrial membrane] | several | - | CDS1 | -
CDP-diacylglycerol synthase (1-16:0, 2-18:1), mitochondrial membrane (No1) | CTP [mitochondrial membrane] + H+ [mitochondrial membrane] + phosphatidate (1-16:0, 2-18:1) [mitochondrial membrane] + 3.1141e-05 prot_I2H774 [cytoplasm] -> diphosphate [mitochondrial membrane] + CDP-diacylglycerol (1-16:0, 2-18:1) [mitochondrial membrane] | several | - | CDS1 | -
CDP-diacylglycerol synthase (1-16:0, 2-18:1), mitochondrial membrane (reversible) (No1) | diphosphate [mitochondrial membrane] + CDP-diacylglycerol (1-16:0, 2-18:1) [mitochondrial membrane] + 3.1141e-05 prot_I2H774 [cytoplasm] -> CTP [mitochondrial membrane] + H+ [mitochondrial membrane] + phosphatidate (1-16:0, 2-18:1) [mitochondrial membrane] | several | - | CDS1 | -
CDP-diacylglycerol synthase (1-16:1, 2-18:1), mitochondrial membrane (No1) | CTP [mitochondrial membrane] + H+ [mitochondrial membrane] + phosphatidate (1-16:1, 2-18:1) [mitochondrial membrane] + 3.1141e-05 prot_I2H774 [cytoplasm] -> diphosphate [mitochondrial membrane] + CDP-diacylglycerol (1-16:1, 2-18:1) [mitochondrial membrane] | several | - | CDS1 | -
CDP-diacylglycerol synthase (1-16:1, 2-18:1), mitochondrial membrane (reversible) (No1) | diphosphate [mitochondrial membrane] + CDP-diacylglycerol (1-16:1, 2-18:1) [mitochondrial membrane] + 3.1141e-05 prot_I2H774 [cytoplasm] -> CTP [mitochondrial membrane] + H+ [mitochondrial membrane] + phosphatidate (1-16:1, 2-18:1) [mitochondrial membrane] | several | - | CDS1 | -